Protein biosynthesis > ribosome biogenesis > large ribosomal subunit (LSU) > LSU proteome > component RPP2
Durio zibethinus, MapMan bin assignment (PLAZA 5.0)

Identifier: 17.1.2.1.47
Parent bin: Protein biosynthesis > ribosome biogenesis > large ribosomal subunit (LSU) > LSU proteome

Genes assigned to this bin (10):
- Duzib093G0334
- Duzib093G0483
- Duzib093G1815
- Duzib106G1188
- Duzib114G0377
- Duzib128G1141
- Duzib128G1758
- Duzib150G0915
- Duzib168G1326
- Duzib170G0664
